adipor2
Organism: Danio rerio

Ligands in cell-cell communication lists:
- adipoqb: listed by CellChatDB, ConnectomeDB2025; ADIPONECTIN signalling; secreted signaling; inferred from the human pair; PMID 21284979, 12802337
- adipoqa: listed by CellChatDB; ADIPONECTIN signalling; secreted signaling; PMID 21284979